Organism: Frateuria aurantia DSM 6220, genome GCF_000242255.2 (Gammaproteobacteria); 1 of 1 orthologous groups of one pathway present.

- Eda, 2-keto-3-deoxy-6-phosphogluconate aldolase (COG0800; EC 4.1.2.14): FRAAU_RS00305 (WP_014401569.1, 216 aa), FRAAU_RS12150 (WP_217176225.1, 207 aa)
  2-dehydro-3-deoxy-6-phospho-D-gluconate = D-glyceraldehyde 3-phosphate + pyruvate

Pathway or system: Entner-Doudoroff pathway.
